One subsystem of KBase model GCF_000742835.1, a genome-scale metabolic model of Candidatus Odyssella acanthamoebae: 18 reactions and 10 genes.
The model file names no subsystems; reactions are grouped by the subsystem or pathway that their identifiers have in BiGG, VMH, KEGG or MetaCyc, so a group may be only a fragment of its pathway.

1. phosphoenolpyruvate:D-arabinose-5-phosphate C-(1-carboxyvinyl)transferase (phosphate-hydrolysing, 2-carboxy-2-oxoethyl-forming), EC 2.5.1.55, 4.1.2.16
   H2O + Phosphoenolpyruvate + D-Arabinose5-phosphate → Phosphate + 3-Deoxy-D-manno-octulosonate8-phosphate  (cytosol)
   Genes: ID47_RS02300
   KEGG R03254

2. 3-Deoxy-D-manno-octulosonate-8-phosphate 8-phosphohydrolase, EC 3.1.3.45
   H2O + 3-Deoxy-D-manno-octulosonate8-phosphate → Phosphate + KDO  (cytosol)
   KEGG R03350

3. CTP:3-deoxy-D-manno-octulosonate cytidylyltransferase, EC 2.7.7.38
   CTP + KDO → PPi + H+ + CMP-KDO  (cytosol)
   Genes: ID47_RS00195
   KEGG R03351

4. CMP-3-deoxy-D-manno-oct-2-ulosonate:(KDO)-lipid IVA 3-deoxy-D-manno-oct-2-ulosonate transferase, EC 2.4.99.13
   CMP-KDO + KDO-lipid IV(A) ⇌ CMP + H+ + kdo2-lipid iva  (cytosol)
   Genes: ID47_RS09610
   KEGG R06285

5. Endotoxin Synthesis (lauroyl transferase), EC 2.3.1.-, 2.3.1.241
   kdo2-lipid iva + Dodecanoyl-ACP → Lauroyl-KDO2-lipid IV(A) + ACP  (cytosol)
   Genes: ID47_RS07820
   KEGG R05146

6. Endotoxin Synthesis (myristoyl transferase), EC 2.3.1.-
   Lauroyl-KDO2-lipid IV(A) + Myristoyl-ACP → kdo2-lipid a + ACP  (cytosol)
   KEGG R05075

7. CMP-3-deoxy-D-manno-oct-2-ulosonate:lipid IVA 3-deoxy-D-manno-oct-2-ulosonate transferase, EC 2.4.99.12
   CMP-KDO + Lipid IV(A) ⇌ CMP + H+ + KDO-lipid IV(A)  (cytosol)
   Genes: ID47_RS09610
   KEGG R04658

8. (R)-3-Hydroxytetradecanoly-[acyl-carrier-protein]:UDP-N-acetyl-glucosamine 3-O-(3-hydroxytetradecanoyl)transferase, EC 2.3.1.129
   UDP-N-acetylglucosamine + H+ + HMA → UDP-3-O-(beta-hydroxymyristoyl)-N-acetylglucosamine + ACP  (cytosol)
   Genes: ID47_RS02055
   KEGG R04567

9. UDP-3-O-[(3R)-3-hydroxymyristoyl]-N-acetylglucosamine amidohydrolase, EC 3.5.1.108
   H2O + UDP-3-O-(beta-hydroxymyristoyl)-N-acetylglucosamine ⇌ Acetate + UDP-3-O-(beta-hydroxymyristoyl)-D-glucosamine  (cytosol)
   Genes: ID47_RS00260
   KEGG R04587

10. (3R)-3-hydroxymyristoyl-[acyl-carrier protein]:UDP-3-O-[(3R)-3-hydroxymyristoyl]-alpha-D-glucosamine N-acetyltransferase, EC 2.3.1.191
   UDP-3-O-(beta-hydroxymyristoyl)-D-glucosamine + HMA → UDP-2,3-bis(3-hydroxytetradecanoyl)glucosamine + ACP  (cytosol)
   Genes: ID47_RS02065
   KEGG R04550

11. UDP-2,3-bis(3-hydroxytetradecanoyl)glucosamine:2,3-bis-(3-hydroxytetradecanoyl)-alpha-D-glucosaminyl-1-phosphate 2,3-bis(3-hydroxytetradecanoyl)-glucosaminyltransferase, EC 2.4.1.182
   UDP-2,3-bis(3-hydroxytetradecanoyl)glucosamine + Lipid X ⇌ UDP + Lipid A disaccharide  (cytosol)
   Genes: ID47_RS02575
   KEGG R04606

12. ATP:2,3,2',3'-tetrakis(3-hydroxytetradecanoyl)-D-glucosaminyl-beta-D-1,6-glucosaminyl-alpha-phosphate 4-O'-phosphotransferase, EC 2.7.1.130
   ATP + Lipid A disaccharide ⇌ ADP + H+ + Lipid IV(A)  (cytosol)
   Genes: ID47_RS09605
   KEGG R04657

13. UDP-2,3-bis[(3R)-3-hydroxymyristoyl]-alpha-D-glucosamine 2,3-bis[(3R)-3-hydroxymyristoyl]-beta-D-glucosaminyl 1-phosphate phosphohydrolase, EC 3.6.1.54
   H2O + UDP-2,3-bis(3-hydroxytetradecanoyl)glucosamine → 2 H+ + UMP + Lipid X  (cytosol)
   KEGG R04549

14. D-glycero-beta-D-manno-heptose-7-phosphate aldose-ketose-isomerase, EC 5.3.1.28
   Sedoheptulose7-phosphate → D-Glycero-D-manno-heptose7-phosphate  (cytosol)
   KEGG R09768

15. ATP:D-glycero-beta-D-manno-heptose 7-phosphate 1-phosphotransferase, EC 2.7.1.167
   ATP + D-Glycero-D-manno-heptose7-phosphate → ADP + H+ + D-Glycero-D-manno-heptose1-7-bisphosphate  (cytosol)
   KEGG R05646

16. D-glycero-beta-D-manno-heptose 1,7-bisphosphate 7-phosphohydrolase, EC 3.1.3.82
   H2O + D-Glycero-D-manno-heptose1-7-bisphosphate → Phosphate + D-Glycero-D-manno-heptose1-phosphate  (cytosol)
   Genes: ID47_RS11165
   KEGG R05647

17. ATP:D-glycero-beta-D-manno-heptose 1-phosphate adenylyltransferase, EC 2.7.7.70
   ATP + D-Glycero-D-manno-heptose1-phosphate → PPi + ADP-D-glycero-D-manno-heptose  (cytosol)
   KEGG R05644

18. ADP-D-glycero-D-manno-heptose 6-epimerase, EC 5.1.3.20
   ADP-D-glycero-D-manno-heptose → ADP-L-glycero-D-manno-heptose  (cytosol)
   KEGG R05176

Genes: ID47_RS09605, ID47_RS02300, ID47_RS11165, ID47_RS02575, ID47_RS02065, ID47_RS00260, ID47_RS00195, ID47_RS07820, ID47_RS09610, ID47_RS02055

Subsystem: Lipopolysaccharide biosynthesis